Organism: Rhodotorula graminis WP1. Proteins placed by automatic annotation (unreviewed entries).

Other members. Genes: RHOBADRAFT_27488 (A0A194S339)

Pathway: nitrate reduction (assimilation) (nitrogen metabolism) in Rhodotorula graminis WP1.
